One subsystem of AGORA2 Megasphaera massiliensis NP3, a genome-scale metabolic model of Megasphaera massiliensis NP3, version 2.01: 6 reactions and 17 genes.
Reactions are grouped by the subsystem they have in other AGORA2 strains.

1. Alanine Racemase, EC 5.1.1.1
   L-alanine <=> D-alanine  (cytoplasm)
   Genes: TX77_RS07505
   Rhea 20252; KEGG R00401; MetaNetX MNXR95693

2. D-alanine--D-alanine ligase (EC 6.3.2.4)
   2 D-alanine + ATP => ADP + D-Alanyl-D-alanine + H+ + phosphate  (cytoplasm)
   MetaNetX MNXR614

3. L-Asparagine Amidohydrolase / Cyanoamino Acid Metabolism / Nitrogen Metabolism Ec:3.5.1.1 Ec:3.5.1.38
   L-asparagine + H2O => L-aspartate + Ammonium  (cytoplasm)
   Genes: TX77_RS10175
   MetaNetX MNXR81754

4. Argininosuccinate Synthase, EC 6.3.4.5
   L-aspartate + ATP + L-citrulline => AMP + N(omega)-(L-Arginino)succinate + H+ + Diphosphate  (cytoplasm)
   Genes: TX77_RS09165
   Rhea 10935; KEGG R01954; MetaNetX MNXR95949

5. Argininosuccinate Lyase, EC 4.3.2.1
   N(omega)-(L-Arginino)succinate <=> L-arginine + Fumarate  (cytoplasm)
   Genes: TX77_RS09160
   Rhea 24023; KEGG R01086; MetaNetX MNXR95948

6. Aspartate Transaminase, EC 2.6.1.1
   2-Oxoglutarate + L-aspartate <=> L-glutamate + Oxaloacetate  (cytoplasm)
   Genes: TX77_RS07500 or TX77_RS12155 or TX77_RS03400 or TX77_RS03040 or TX77_RS00435 or TX77_RS04065 or TX77_RS10390 or TX77_RS04070 or TX77_RS04210 or TX77_RS08990 or TX77_RS12190 or TX77_RS11355 or TX77_RS08470
   Rhea 21827; KEGG R00355; MetaNetX MNXR96079

Genes: TX77_RS07505, TX77_RS09160, TX77_RS09165, TX77_RS07500, TX77_RS12155, TX77_RS03400, TX77_RS03040, TX77_RS00435, TX77_RS04065, TX77_RS10390, TX77_RS04070, TX77_RS04210, TX77_RS08990, TX77_RS12190, TX77_RS11355, TX77_RS08470, TX77_RS10175

Subsystem: Alanine and aspartate metabolism